Prostaglandin biosynthesis in Castor canadensis

Class: Lipid metabolism. Proteins placed by automatic annotation (unreviewed entries).

Member: prostaglandin-E synthase (EC 5.3.99.3). Genes: Ptges2 (A0A8B7UJU7)
  prostaglandin H2 = prostaglandin E2 [RHEA:12893]
  prostaglandin H2 = (12S)-hydroxy-(5Z,8E,10E)-heptadecatrienoate + malonaldehyde [RHEA:48644]
Member: prostaglandin-endoperoxide synthase (EC 1.14.99.1). Genes: Ptgs1 (A0A8B7V9N6)
  (5Z,8Z,11Z,14Z)-eicosatetraenoate + AH2 + 2 O2 = prostaglandin H2 + A + H2O [RHEA:23728]
  (9Z,12Z)-octadecadienoate + AH2 + O2 = (9R)-hydroxy-(10E,12Z)-octadecadienoate + A + H2O [RHEA:75447]
  (9Z,12Z)-octadecadienoate + AH2 + O2 = (13S)-hydroxy-(9Z,11E)-octadecadienoate + A + H2O [RHEA:75451]
  (9Z,12Z)-octadecadienoate + AH2 + O2 = (13R)-hydroxy-(9Z,11E)-octadecadienoate + A + H2O [RHEA:75455]
  (9Z,12Z)-octadecadienoate + AH2 + O2 = (9S)-hydroxy-(10E,12Z)-octadecadienoate + A + H2O [RHEA:75459]
  prostaglandin G2 + AH2 = prostaglandin H2 + A + H2O [RHEA:42600]
  (5Z,8Z,11Z,14Z)-eicosatetraenoate + 2 O2 = prostaglandin G2 [RHEA:42596]
Member: prostaglandin-endoperoxide synthase (EC 1.14.99.1). Genes: Ptgs1 (A0A8C0W5C6)
  (9Z,12Z)-octadecadienoate + AH2 + O2 = (9R)-hydroxy-(10E,12Z)-octadecadienoate + A + H2O [RHEA:75447]
  (5Z,8Z,11Z,14Z)-eicosatetraenoate + AH2 + 2 O2 = prostaglandin H2 + A + H2O [RHEA:23728]
  (9Z,12Z)-octadecadienoate + AH2 + O2 = (9S)-hydroxy-(10E,12Z)-octadecadienoate + A + H2O [RHEA:75459]
  (9Z,12Z)-octadecadienoate + AH2 + O2 = (13S)-hydroxy-(9Z,11E)-octadecadienoate + A + H2O [RHEA:75451]
  (9Z,12Z)-octadecadienoate + AH2 + O2 = (13R)-hydroxy-(9Z,11E)-octadecadienoate + A + H2O [RHEA:75455]
  (5Z,8Z,11Z,14Z)-eicosatetraenoate + 2 O2 = prostaglandin G2 [RHEA:42596]
  prostaglandin G2 + AH2 = prostaglandin H2 + A + H2O [RHEA:42600]
Member: prostaglandin-endoperoxide synthase (EC 1.14.99.1). Genes: Ptgs2 (A0A8B7UCS2)
  (9Z,12Z)-octadecadienoate + AH2 + O2 = (9R)-hydroxy-(10E,12Z)-octadecadienoate + A + H2O [RHEA:75447]
  (9Z,12Z)-octadecadienoate + AH2 + O2 = (9S)-hydroxy-(10E,12Z)-octadecadienoate + A + H2O [RHEA:75459]
  (5Z,8Z,11Z,14Z)-eicosatetraenoate + AH2 + 2 O2 = prostaglandin H2 + A + H2O [RHEA:23728]
  (9Z,12Z)-octadecadienoate + AH2 + O2 = (13S)-hydroxy-(9Z,11E)-octadecadienoate + A + H2O [RHEA:75451]
  (9Z,12Z)-octadecadienoate + AH2 + O2 = (13R)-hydroxy-(9Z,11E)-octadecadienoate + A + H2O [RHEA:75455]
  (5Z,8Z,11Z,14Z)-eicosatetraenoate + 2 O2 = prostaglandin G2 [RHEA:42596]
  prostaglandin G2 + AH2 = prostaglandin H2 + A + H2O [RHEA:42600]
  (9Z,12Z)-octadecadienoate + AH2 + O2 = 13-hydroxy-(9Z,11E)-octadecadienoate + A + H2O [RHEA:50860]
  (5Z,8Z,11Z,14Z)-eicosatetraenoate + O2 = (15R)-hydroperoxy-(5Z,8Z,11Z,13E)-eicosatetraenoate [RHEA:42284]
  (5Z,8Z,11Z,14Z,17Z)-eicosapentaenoate + 2 O2 = prostaglandin G3 [RHEA:50444]
  2-(5Z,8Z,11Z,14Z)-eicosatetraenoyl-sn-glycero-3-phosphocholine + AH2 + O2 = 2-[(11R)-hydroxy-(5Z,8Z,12E,14Z)-eicosatetraenoyl]-sn-glycero-3-phosphocholine + A + H2O [RHEA:53676]
  (5Z,8Z,11Z,14Z)-eicosatetraenoate + AH2 + O2 = (15R)-hydroxy-(5Z,8Z,11Z,13E)-eicosatetraenoate + A + H2O [RHEA:50856]
  2-(prostaglandin G2)-sn-glycero-3-phosphoethanolamine + AH2 = 2-(prostaglandin H2)-sn-glycero-3-phosphoethanolamine + A + H2O [RHEA:54208]
  2-(prostaglandin G2)-sn-glycero-3-phosphocholine + AH2 = 2-(prostaglandin H2)-sn-glycero-3-phosphocholine + A + H2O [RHEA:54216]
  (5S)-hydroxy-(6E,8Z,11Z,14Z)-eicosatetraenoate + AH2 + O2 = (5S,15R)-dihydroxy-(6E,8Z,11Z,13E)-eicosatetraenoate + A + H2O [RHEA:48812]
  (5Z,8Z,11Z,14Z)-eicosatetraenoate + AH2 + O2 = (11R)-hydroxy-(5Z,8Z,12E,14Z)-eicosatetraenoate + A + H2O [RHEA:50852]
  2-(5Z,8Z,11Z,14Z)-eicosatetraenoyl-sn-glycero-3-phosphocholine + AH2 + O2 = 2-[(15R)-hydroxy-(5Z,8Z,11Z,13E)-eicosatetraenoyl]-sn-glycero-3-phosphocholine + A + H2O [RHEA:53680]
  prostaglandin G3 + AH2 = prostaglandin H3 + A + H2O [RHEA:50448]
  2-(5Z,8Z,11Z,14Z)-eicosatetraenoyl-sn-glycero-3-phosphocholine + AH2 + O2 = 2-[(15S)-hydroxy-(5Z,8Z,11Z,13E)-eicosatetraenoyl]-sn-glycero-3-phosphocholine + A + H2O [RHEA:53684]
  (5Z,8Z,11Z,14Z,17Z)-eicosapentaenoate + AH2 + O2 = (15R)-hydroxy-(5Z,8Z,11Z,13E,17Z)-eicosapentaenoate + A + H2O [RHEA:48840]
  prostaglandin G1 + AH2 = prostaglandin H1 + A + H2O [RHEA:50432]
  (5S)-hydroxy-(6E,8Z,11Z,14Z)-eicosatetraenoate + AH2 + O2 = (5S,15S)-dihydroxy-(6E,8Z,11Z,13E)-eicosatetraenoate + A + H2O [RHEA:48808]
  (4Z,7Z,10Z,13Z,16Z,19Z)-docosahexaenoate + AH2 + O2 = 17R-hydroxy-(4Z,7Z,10Z,13Z,15E,19Z)-docosahexaenoate + A + H2O [RHEA:48816]
  (8Z,11Z,14Z)-eicosatrienoate + 2 O2 = prostaglandin G1 [RHEA:50424]
  (5Z,8Z,11Z,14Z,17Z)-eicosapentaenoate + AH2 + O2 = (11R)-hydroxy-(5Z,8Z,12E,14Z,17Z)-eicosapentaenoate + A + H2O [RHEA:50848]
  2-(5Z,8Z,11Z,14Z)-eicosatetraenoyl-sn-glycero-3-phosphoethanolamine + 2 O2 = 2-(prostaglandin G2)-sn-glycero-3-phosphoethanolamine [RHEA:54204]
  (9Z,12Z)-octadecadienoate + AH2 + O2 = 9-hydroxy-(10E,12Z)-octadecadienoate + A + H2O [RHEA:50864]
  2-(5Z,8Z,11Z,14Z)-eicosatetraenoyl-sn-glycero-3-phosphocholine + 2 O2 = 2-(prostaglandin G2)-sn-glycero-3-phosphocholine [RHEA:54212]
  2-(5Z,8Z,11Z,14Z-eicosatetraenoyl)-glycerol + 2 O2 = 2-glyceryl-prostaglandin G2 [RHEA:45288]
  (15S)-hydroperoxy-(5Z,8Z,11Z,13E)-eicosatetraenoate + AH2 = (15S)-hydroxy-(5Z,8Z,11Z,13E)-eicosatetraenoate + A + H2O [RHEA:48856]
  (5S)-hydroxy-(6E,8Z,11Z,14Z)-eicosatetraenoate + AH2 + O2 = (5S,11R)-dihydroxy-(6E,8Z,12E,14Z)-eicosatetraenoate + A + H2O [RHEA:48804]
  (5Z,8Z,11Z,14Z,17Z)-eicosapentaenoate + AH2 + O2 = (15S)-hydroxy-(5Z,8Z,11Z,13E,17Z)-eicosapentaenoate + A + H2O [RHEA:50196]
  (5Z,8Z,11Z,14Z,17Z)-eicosapentaenoate + AH2 + O2 = (18S)-hydroxy-(5Z,8Z,11Z,14Z,16E)-eicosapentaenoate + A + H2O [RHEA:50200]
  (5Z,8Z,11Z,14Z)-eicosatetraenoate + O2 = 11R-hydroperoxy-(5Z,8Z,12E,14Z)-eicosatetraenoate [RHEA:42280]
  2-glyceryl-prostaglandin G2 + AH2 = 2-glyceryl-prostaglandin H2 + A + H2O [RHEA:45292]
  (4Z,7Z,10Z,13Z,16Z,19Z)-docosahexaenoate + AH2 + O2 = 13-hydroxy-(4Z,7Z,10Z,14E,16Z,19Z)-docosahexaenoate + A + H2O [RHEA:48820]
  (5Z,8Z,11Z,14Z,17Z)-eicosapentaenoate + AH2 + O2 = (18R)-hydroxy-(5Z,8Z,11Z,14Z,16E)-eicosapentaenoate + A + H2O [RHEA:48836]
  (7Z,10Z,13Z,16Z,19Z)-docosapentaenoate + AH2 + O2 = 13R-hydroxy-(7Z,10Z,14E,16Z,19Z)-docosapentaenoate + A + H2O [RHEA:48852]
